Organism: Carpinus fangiana
Source: MapMan bin assignment (PLAZA 5.0)

Genes assigned to this bin (1):
- Cfa016819

MapMan bin: Phytohormone action > abscisic acid > perception and signalling > perception modulator (ABAR)
Identifier: 11.1.2.6
Parent bin: Phytohormone action > abscisic acid > perception and signalling
